Phospholipid metabolism in Salinicola socius

Class: Lipid metabolism. Proteins placed by automatic annotation (unreviewed entries).

Member: phosphate acyltransferase (EC 2.3.1.274). Genes: plsX (BTW07_04090, A0A1Q8SW36)
  a fatty acyl-[ACP] + phosphate = an acyl phosphate + holo-[ACP] [RHEA:42292]
